A KEGG organism pathway
Organism: Ruegeria pomeroyi (Prokaryotes > Bacteria > Alphaproteobacteria > Ruegeria)
Genes are placed on KEGG's reference pathway by orthology. The organism may not use every step.

Reactions:
* D-Mannose 6-phosphate <=> D-Mannose 1-phosphate (R01818, EC 5.4.2.8). Catalysed by phosphomannomutase / phosphoglucomutase: algC (SPO0946).
* D-Fructose => D-Fructose 6-phosphate. ATP + D-Fructose <=> ADP + D-Fructose 6-phosphate (R00760, EC 2.7.1.4). Catalysed by fructokinase: cscK (SPOA0276).
* D-Fructose 1,6-bisphosphate => D-Fructose 6-phosphate. D-Fructose 1,6-bisphosphate + H2O <=> D-Fructose 6-phosphate + Orthophosphate (R00762, EC 3.1.3.11). Catalysed by fructose-1,6-bisphosphatase II / sedoheptulose-1,7-bisphosphatase: glpX (SPO1733).
* D-Fructose 1,6-bisphosphate <=> D-Glyceraldehyde 3-phosphate. D-Fructose 1,6-bisphosphate <=> Glycerone phosphate + D-Glyceraldehyde 3-phosphate (R01068, EC 4.1.2.13). Catalysed by fructose-bisphosphate aldolase, class I: fda (SPO1899).
* D-Glyceraldehyde 3-phosphate <=> Glycerone phosphate (R01015, EC 5.3.1.1). Catalysed by triosephosphate isomerase (TIM): tpiA (SPO2621).
* D-Fructose 1-phosphate <=> Glycerone phosphate + D-Glyceraldehyde (R02568, EC 4.1.2.13). Catalysed by fructose-bisphosphate aldolase, class I: fda.
* D-Mannose => D-Mannose 6-phosphate. Protein N(pi)-phospho-L-histidine + D-Mannose <=> Protein histidine + D-Mannose 6-phosphate (R02630, EC 2.7.1.191). Catalysed by mannose PTS system EIIA component: SPO0714.
* 2-Dehydro-3-deoxy-L-rhamnonate => 2,4-Diketo-3-deoxy-L-fuconate. 2-Dehydro-3-deoxy-L-rhamnonate + NAD+ <=> 2,4-Diketo-3-deoxy-L-fuconate + NADH + H+ (R11339, EC 1.1.1.401). Catalysed by 2-dehydro-3-deoxy-L-rhamnonate dehydrogenase (NAD+): SPO2413.
* 2,4-Diketo-3-deoxy-L-fuconate => (S)-Lactate. 2,4-Diketo-3-deoxy-L-fuconate + H2O <=> (S)-Lactate + Pyruvate (R10691, EC 3.7.1.26). Catalysed by 2,4-didehydro-3-deoxy-L-rhamnonate hydrolase: SPO2435.
* alpha-D-Glucose <=> D-Fructose (R00878, EC 5.3.1.5). Catalysed by xylose isomerase: xylA (SPO0856).
* D-Allose 6-phosphate <=> D-Allulose 6-phosphate (R09030, EC 5.3.1.6). Catalysed by ribose 5-phosphate isomerase B: rpiB (SPO3180).
* 2-Dehydro-3-deoxy-L-fuconate => 2,4-Diketo-3-deoxy-L-fuconate. 2-Dehydro-3-deoxy-L-fuconate + NAD+ <=> 2,4-Diketo-3-deoxy-L-fuconate + NADH + H+ (R10690, EC 1.1.1.434). Catalysed by 2-dehydro-3-deoxy-L-fuconate 4-dehydrogenase: SPO2427.

Compounds on the reference map, across all species:
D-Fructose 6-phosphate; D-Fructose; GDP-mannose; Glycerone phosphate; D-Glyceraldehyde 3-phosphate; D-Mannose; (S)-Lactate; L-Sorbose; alpha-D-Glucose; D-Mannose 6-phosphate; GDP-L-fucose; D-Fructose 1,6-bisphosphate; Mannitol; (S)-Lactaldehyde; Mannan; L-Rhamnose; D-Glyceraldehyde; D-Mannose 1-phosphate; D-Mannitol 1-phosphate; beta-D-Fructose 2,6-bisphosphate; D-Sorbitol; L-Rhamnulose; GDP-D-mannuronate; L-Fucose; D-Fructose 1-phosphate; Sorbitol 6-phosphate; L-Fuculose 1-phosphate; L-Rhamnulose 1-phosphate; GDP-4-dehydro-6-deoxy-D-mannose; Fructan; D-Allose; L-Fuconate; L-Fuculose; (Alginate)n; L-Rhamnonate; L-Rhamnofuranose; 1,4-beta-D-Mannan; Sorbose 1-phosphate; D-Allose 6-phosphate; GDP-6-deoxy-D-talose; L-Fucose 1-phosphate; L-Rhamnono-1,4-lactone; GDP-6-deoxy-D-mannose; beta-D-Fructose 2-phosphate; 2-Dehydro-3-deoxy-L-fuconate; 2-Dehydro-3-deoxy-L-rhamnonate; (beta-D-Mannuronate)n; Oligouronide with 4-deoxy-alpha-L-erythro-hex-4-enopyranuronosyl group; ADP-mannose; 2-(alpha-D-Mannosyl)-3-phosphoglycerate; 2-O-(alpha-D-Mannosyl)-D-glycerate; L-Fucono-1,5-lactone; D-Allulose 6-phosphate; 2,4-Diketo-3-deoxy-L-fuconate; beta-L-Fucopyranose

Name of this pathway: Fructose and mannose metabolism - Ruegeria pomeroyi
KEGG pathway sil00051
Class: Metabolism > Carbohydrate metabolism

Related pathways:
* Glycolysis / Gluconeogenesis; Galactose metabolism; Ascorbate and aldarate metabolism; Amino sugar and nucleotide sugar metabolism; Pyruvate metabolism
